Folate biosynthesis - Paraburkholderia xenovorans LB400
KEGG pathway bxb00790
Organism: Paraburkholderia xenovorans LB400 (Prokaryotes > Bacteria > Betaproteobacteria > Paraburkholderia)
Genes are placed on KEGG's reference pathway by orthology. The organism may not use every step.
Class: Metabolism > Metabolism of cofactors and vitamins

Tetrahydrofolate biosynthesis, GTP => THF (module M00126, complete in this genome):
(1) GTP => Formamidopyrimidine nucleoside triphosphate. GTP + H2O <=> Formamidopyrimidine nucleoside triphosphate (R00428, EC 3.5.4.16). Catalysed by GTP cyclohydrolase IA: folE (DR64_5972); GTP cyclohydrolase IB: folE2 (DR64_5155).
(2) Formamidopyrimidine nucleoside triphosphate => 2,5-Diaminopyrimidine nucleoside triphosphate. Formamidopyrimidine nucleoside triphosphate + H2O <=> 2,5-Diaminopyrimidine nucleoside triphosphate + Formate (R05046, EC 3.5.4.16). Catalysed by GTP cyclohydrolase IA: folE; GTP cyclohydrolase IB: folE2.
(3) 2,5-Diaminopyrimidine nucleoside triphosphate <=> 2,5-Diamino-6-(5'-triphosphoryl-3',4'-trihydroxy-2'-oxopentyl)-amino-4-oxopyrimidine (R05048, EC 3.5.4.16). Catalysed by GTP cyclohydrolase IA: folE; GTP cyclohydrolase IB: folE2.
(4) 2,5-Diamino-6-(5'-triphosphoryl-3',4'-trihydroxy-2'-oxopentyl)-amino-4-oxopyrimidine => 7,8-Dihydroneopterin 3'-triphosphate. 7,8-Dihydroneopterin 3'-triphosphate + H2O <=> 2,5-Diamino-6-(5'-triphosphoryl-3',4'-trihydroxy-2'-oxopentyl)-amino-4-oxopyrimidine (R04639, EC 3.5.4.16). Catalysed by GTP cyclohydrolase IA: folE; GTP cyclohydrolase IB: folE2.
(5) 7,8-Dihydroneopterin 3'-triphosphate => Dihydroneopterin phosphate. 7,8-Dihydroneopterin 3'-triphosphate + H2O <=> Dihydroneopterin phosphate + Diphosphate (R04638, EC 3.6.1.67). Catalysed by dihydroneopterin triphosphate diphosphatase: DR64_1719.
(6) Dihydroneopterin phosphate => 7,8-Dihydroneopterin. Reaction R04621. No gene is listed for this step.
(7) 7,8-Dihydroneopterin => 6-(Hydroxymethyl)-7,8-dihydropterin. 7,8-Dihydroneopterin <=> Glycolaldehyde + 6-(Hydroxymethyl)-7,8-dihydropterin (R03504, EC 4.1.2.25). Catalysed by 7,8-dihydroneopterin aldolase/epimerase/oxygenase: DR64_2378, DR64_4766.
(8) 6-(Hydroxymethyl)-7,8-dihydropterin => 6-Hydroxymethyl-7,8-dihydropterin diphosphate. ATP + 6-(Hydroxymethyl)-7,8-dihydropterin <=> AMP + 6-Hydroxymethyl-7,8-dihydropterin diphosphate (R03503, EC 2.7.6.3). Catalysed by 2-amino-4-hydroxy-6-hydroxymethyldihydropteridine diphosphokinase: folK (DR64_1631).
(9) From the product of step 7: 6-(Hydroxymethyl)-7,8-dihydropterin => Dihydropteroate. 6-(Hydroxymethyl)-7,8-dihydropterin + 4-Aminobenzoate <=> Dihydropteroate + H2O (R03066, EC 2.5.1.15). Catalysed by dihydropteroate synthase: folP (DR64_3421).
(10) From the product of step 8: 6-Hydroxymethyl-7,8-dihydropterin diphosphate => Dihydropteroate. 6-Hydroxymethyl-7,8-dihydropterin diphosphate + 4-Aminobenzoate <=> Diphosphate + Dihydropteroate (R03067, EC 2.5.1.15). Catalysed by dihydropteroate synthase: folP.
(11) Dihydropteroate => Dihydrofolate. ATP + Dihydropteroate + L-Glutamate <=> ADP + Orthophosphate + Dihydrofolate (R02237, EC 6.3.2.12, 6.3.2.17). Catalysed by dihydrofolate synthase / folylpolyglutamate synthase: folC (DR64_5207).
(12) Dihydrofolate <=> Tetrahydrofolate. Tetrahydrofolate + NAD+ <=> Dihydrofolate + NADH + H+ (R00936, EC 1.5.1.3). Catalysed by dihydrofolate reductase: dfrA (DR64_3182). Alternatively: Tetrahydrofolate + NADP+ <=> Dihydrofolate + NADPH + H+ (R00939, EC 1.5.1.3). Catalysed by dihydrofolate reductase: dfrA.

PreQ1 biosynthesis, GTP => 7-Aminomethyl-7-deazaguanine (module M00988, complete in this genome):
(1) GTP => Formamidopyrimidine nucleoside triphosphate. Reaction R00428 (folE, folE2), as in step 1 of module M00126.
(2) Formamidopyrimidine nucleoside triphosphate => 2,5-Diaminopyrimidine nucleoside triphosphate. Reaction R05046 (folE, folE2), as in step 2 of module M00126.
(3) 2,5-Diaminopyrimidine nucleoside triphosphate => 2,5-Diamino-6-(5'-triphosphoryl-3',4'-trihydroxy-2'-oxopentyl)-amino-4-oxopyrimidine. Reaction R05048 (folE, folE2), as in step 3 of module M00126.
(4) 2,5-Diamino-6-(5'-triphosphoryl-3',4'-trihydroxy-2'-oxopentyl)-amino-4-oxopyrimidine => 7,8-Dihydroneopterin 3'-triphosphate. Reaction R04639 (folE, folE2), as in step 4 of module M00126.
(5) 7,8-Dihydroneopterin 3'-triphosphate => 6-Carboxy-5,6,7,8-tetrahydropterin. 7,8-Dihydroneopterin 3'-triphosphate + H2O <=> 6-Carboxy-5,6,7,8-tetrahydropterin + Acetaldehyde + Triphosphate (R09959, EC 4.1.2.50). Catalysed by 6-pyruvoyltetrahydropterin/6-carboxytetrahydropterin synthase: queD (DR64_2080).
(6) 6-Carboxy-5,6,7,8-tetrahydropterin => 7-Carboxy-7-carbaguanine. 6-Carboxy-5,6,7,8-tetrahydropterin <=> 7-Carboxy-7-carbaguanine + Ammonia (R10002, EC 4.3.99.3). Catalysed by 7-carboxy-7-deazaguanine synthase: DR64_2081.
(7) 7-Carboxy-7-carbaguanine => 7-Cyano-7-carbaguanine. 2 ATP + Ammonia + 7-Carboxy-7-carbaguanine <=> 2 AMP + 2 Diphosphate + 7-Cyano-7-carbaguanine (R09978, EC 6.3.4.20). Catalysed by 7-cyano-7-deazaguanine synthase: queC (DR64_2082).
(8) 7-Cyano-7-carbaguanine => 7-Aminomethyl-7-carbaguanine. 7-Aminomethyl-7-carbaguanine + 2 NADP+ <=> 7-Cyano-7-carbaguanine + 2 NADPH + 2 H+ (R07605, EC 1.7.1.13). Catalysed by 7-cyano-7-deazaguanine reductase: queF (DR64_1733).

Molybdenum cofactor biosynthesis, GTP => molybdenum cofactor (module M00880, complete in this genome):
(1) GTP => (8S)-3',8-Cyclo-7,8-dihydroguanosine 5'-triphosphate. GTP + S-Adenosyl-L-methionine + Reduced acceptor <=> (8S)-3',8-Cyclo-7,8-dihydroguanosine 5'-triphosphate + 5'-Deoxyadenosine + L-Methionine + Acceptor (R09394, EC 4.1.99.22). Catalysed by GTP 3',8-cyclase: moaA (DR64_3224), moaA (DR64_1514).
(2) (8S)-3',8-Cyclo-7,8-dihydroguanosine 5'-triphosphate => Precursor Z. (8S)-3',8-Cyclo-7,8-dihydroguanosine 5'-triphosphate + H2O <=> Precursor Z + Diphosphate (R11372, EC 4.6.1.17). Catalysed by cyclic pyranopterin monophosphate synthase: moaC (DR64_2847).
(3) Precursor Z => Molybdopterin. Precursor Z + 2 Thiocarboxy-[sulfur-carrier protein] <=> Molybdopterin + 2 Sulfur-carrier protein (R09395, EC 2.8.1.12). Catalysed by molybdopterin synthase catalytic subunit: DR64_81.
(4) Molybdopterin => Adenylated molybdopterin. ATP + Molybdopterin <=> Diphosphate + Adenylated molybdopterin (R09726, EC 2.7.7.75). Catalysed by molybdopterin adenylyltransferase: DR64_3179.
(5) Adenylated molybdopterin => Molybdoenzyme molybdenum cofactor. Adenylated molybdopterin + Molybdate <=> Molybdoenzyme molybdenum cofactor + AMP + H2O (R09735, EC 2.10.1.1). Catalysed by molybdopterin molybdotransferase: DR64_3222, DR64_83.

Further reactions:
GTP => 2,5-Diamino-6-(5-phospho-D-ribosylamino)pyrimidin-4(3H)-one. GTP + 4 H2O <=> Formate + 2,5-Diamino-6-(5-phospho-D-ribosylamino)pyrimidin-4(3H)-one + 2 Orthophosphate (R00425, EC 3.5.4.25). Catalysed by GTP cyclohydrolase II: ribA (DR64_6983); 3,4-dihydroxy 2-butanone 4-phosphate synthase / GTP cyclohydrolase II: ribB (DR64_3054).
7,8-Dihydroneopterin 3'-triphosphate => 6-Pyruvoyltetrahydropterin. 7,8-Dihydroneopterin 3'-triphosphate <=> 6-Pyruvoyltetrahydropterin + Triphosphate (R04286, EC 4.2.3.12). Catalysed by 6-pyruvoyltetrahydropterin/6-carboxytetrahydropterin synthase: queD.
7,8-Dihydroneopterin => 7,8-Dihydroxanthopterin. 7,8-Dihydroneopterin + Oxygen <=> 7,8-Dihydroxanthopterin + Formate + Glycolaldehyde (R11037, EC 1.13.11.81). Catalysed by 7,8-dihydroneopterin aldolase/epimerase/oxygenase: DR64_2378, DR64_4766.
7,8-Dihydroneopterin <=> 7,8-Dihydromonapterin (R11073, EC 5.1.99.8). Catalysed by 7,8-dihydroneopterin aldolase/epimerase/oxygenase: DR64_2378, DR64_4766.
Dihydrofolate <=> Folate. Dihydrofolate + NAD+ <=> Folate + NADH + H+ (R02235, EC 1.5.1.3). Catalysed by dihydrofolate reductase: dfrA.
Folate => Tetrahydrofolate. Tetrahydrofolate + 2 NAD+ <=> Folate + 2 NADH + 2 H+ (R00937, EC 1.5.1.3). Catalysed by dihydrofolate reductase: dfrA.
Tetrahydrofolate <=> THF-L-glutamate. ATP + Tetrahydrofolate + L-Glutamate <=> ADP + Orthophosphate + THF-L-glutamate (R00942, EC 6.3.2.17). Catalysed by dihydrofolate synthase / folylpolyglutamate synthase: folC.
Folate => Tetrahydrofolate. Tetrahydrofolate + 2 NADP+ <=> Folate + 2 NADPH + 2 H+ (R00940, EC 1.5.1.3). Catalysed by dihydrofolate reductase: dfrA.
Dihydrofolate <=> Folate. Dihydrofolate + NADP+ <=> Folate + NADPH + H+ (R02236, EC 1.5.1.3). Catalysed by dihydrofolate reductase: dfrA.
Tetrahydrobiopterin => 4a-Hydroxytetrahydrobiopterin. L-Phenylalanine + Tetrahydrobiopterin + Oxygen <=> L-Tyrosine + 4a-Hydroxytetrahydrobiopterin (R07211, EC 1.14.16.1). Catalysed by phenylalanine-4-hydroxylase: phhA (DR64_2191).
4a-Hydroxytetrahydrobiopterin => Dihydrobiopterin. 4a-Hydroxytetrahydrobiopterin <=> Dihydrobiopterin + H2O (R04734, EC 4.2.1.96). Catalysed by 4a-hydroxytetrahydrobiopterin dehydratase: pcbd1 (DR64_2190), DR64_4757.
7,8-Dihydrobiopterin => Tetrahydrobiopterin. Tetrahydrobiopterin + NADP+ <=> 7,8-Dihydrobiopterin + NADPH + H+ (R11765, EC 1.5.1.3). Catalysed by dihydrofolate reductase: dfrA.
Molybdoenzyme molybdenum cofactor => Guanylyl molybdenum cofactor. Molybdoenzyme molybdenum cofactor + GTP <=> Guanylyl molybdenum cofactor + Diphosphate (R11581, EC 2.7.7.77). Catalysed by molybdenum cofactor guanylyltransferase: mobA (DR64_3223).
Molybdoenzyme molybdenum cofactor => Cytidylyl molybdenum cofactor. Molybdoenzyme molybdenum cofactor + CTP <=> Cytidylyl molybdenum cofactor + Diphosphate (R11582, EC 2.7.7.76). Catalysed by molybdenum cofactor cytidylyltransferase: DR64_4558, DR64_4305.
Chorismate => 4-Amino-4-deoxychorismate. Chorismate + L-Glutamine <=> 4-Amino-4-deoxychorismate + L-Glutamate (R01716, EC 2.6.1.85). Catalysed by para-aminobenzoate synthetase / 4-amino-4-deoxychorismate lyase: pabB (DR64_1635).
4-Amino-4-deoxychorismate => 4-Aminobenzoate. 4-Amino-4-deoxychorismate <=> 4-Aminobenzoate + Pyruvate (R05553, EC 4.1.3.38). Catalysed by para-aminobenzoate synthetase / 4-amino-4-deoxychorismate lyase: pabB.
THF-polyglutamate <=> THF-polyglutamate. ATP + THF-polyglutamate(n) + L-Glutamate <=> ADP + Orthophosphate + THF-polyglutamate(n+1) (R04241, EC 6.3.2.17). Catalysed by dihydrofolate synthase / folylpolyglutamate synthase: folC.

Compounds on the reference map, across all species:
GTP; Tetrahydrofolate; 5-Phospho-alpha-D-ribose 1-diphosphate; 4-Hydroxybenzoate; Chorismate; Glycolaldehyde; Dihydrobiopterin; Tetrahydrobiopterin; Dihydrofolate; Folate; 4-Aminobenzoate; Sepiapterin; Dihydropteroate; 5,6,7,8-Tetrahydromethanopterin; 6-(Hydroxymethyl)-7,8-dihydropterin; 2,5-Diamino-6-(5-phospho-D-ribosylamino)pyrimidin-4(3H)-one; Pyrimidodiazepine; 7,8-Dihydrobiopterin; THF-polyglutamate; 6-Pyruvoyltetrahydropterin; 6-Lactoyl-5,6,7,8-tetrahydropterin; 6-Hydroxymethyl-7,8-dihydropterin diphosphate; 7,8-Dihydroneopterin; 7,8-Dihydroneopterin 3'-triphosphate; Formamidopyrimidine nucleoside triphosphate; 2,5-Diaminopyrimidine nucleoside triphosphate; Molybdopterin; Dihydroneopterin phosphate; Neopterin; 7,8-Dihydromethanopterin; 2,5-Diamino-6-(5'-triphosphoryl-3',4'-trihydroxy-2'-oxopentyl)-amino-4-oxopyrimidine; Biopterin; THF-L-glutamate; 4-Amino-4-deoxychorismate; 4a-Hydroxytetrahydrobiopterin; 7-Cyano-7-carbaguanine; 7-Aminomethyl-7-carbaguanine; Molybdoenzyme molybdenum cofactor; Precursor Z; Tetrahydrosarcinapterin; Adenylated molybdopterin; Guanylyl molybdenum cofactor; 6-Carboxy-5,6,7,8-tetrahydropterin; 7-Carboxy-7-carbaguanine; L-threo-Tetrahydrobiopterin; 4-(beta-D-Ribofuranosyl)aniline 5'-phosphate; N-[(7,8-Dihydropterin-6-yl)methyl]-4-(beta-D-ribofuranosyl)aniline 5'-phosphate; 7,8-Dihydroneopterin 2'-phosphate; 7,8-Dihydroneopterin 2',3'-cyclic phosphate; 5,6,7,8-Tetrahydromonapterin; 7,8-Dihydromonapterin; 7,8-Dihydroxanthopterin; 7,8-Dihydromonapterin 3'-triphosphate; 4-(beta-D-Ribofuranosyl)phenol 5'-phosphate; (8S)-3',8-Cyclo-7,8-dihydroguanosine 5'-triphosphate; Cytidylyl molybdenum cofactor; Thio-molybdenum cofactor; 6-(1'-Hydroxy-2'-oxopropyl)-tetrahydropterin

Modules complete in this genome:
Tetrahydrofolate biosynthesis, GTP => THF (M00126)
Molybdenum cofactor biosynthesis, GTP => molybdenum cofactor (M00880)
PreQ1 biosynthesis, GTP => 7-Aminomethyl-7-deazaguanine (M00988)

Related pathways:
Purine metabolism; Benzoate degradation; Phenylalanine, tyrosine and tryptophan biosynthesis; One carbon pool by folate; Methane metabolism
